Pathway: RNA degradation - Candidatus Cytomitobacter indipagum
KEGG pathway cip03018
Organism: Candidatus Cytomitobacter indipagum (Prokaryotes > Bacteria > Alphaproteobacteria > Cytomitobacter)
Projected from a reference pathway through KEGG orthologs, so not all of it need apply to this organism.
Only part of this genome's gene assignments is listed here.
Class: Genetic Information Processing > Folding, sorting and degradation

The correct processing, quality control and turnover of cellular RNA molecules are critical to many aspects in the expression of genetic information. In eukaryotes, two major pathways of mRNA decay exist and both pathways are initiated by poly(A) shortening of the mRNA. In the 5' to 3' pathway, this is followed by decapping which then permits the 5' to 3' exonucleolytic degradation of transcripts. In the 3' to 5' pathway, the exosome, a large multisubunit complex, plays a key role. The exosome exists in archaeal cells, too. In bacteria, endoribonuclease E, a key enzyme involved in RNA decay and processing, organizes a protein complex called degradosome. RNase E or R interacts with the phosphate-dependent exoribonuclease polynucleotide phosphorylase, DEAD-box helicases, and additional factors in the RNA-degrading complex.

Genes:
FZC35_02245: hypothetical protein [K00962; EC 2.7.7.8]
dnaK (FZC35_02000): molecular chaperone DnaK [K04043]
groL (FZC35_01190): chaperonin GroEL [K04077; EC 5.6.1.7]
